Peroxisome - Bartonella sp. 1-1C
KEGG pathway baro04146
Organism: Bartonella sp. 1-1C (Prokaryotes > Bacteria > Alphaproteobacteria > Bartonella)
Genes are placed on KEGG's reference pathway by orthology. The organism may not use every step.
Class: Cellular Processes > Transport and catabolism

Peroxisomes are essential organelles that play a key role in redox signalling and lipid homeostasis. They contribute to many crucial metabolic processes such as fatty acid oxidation, biosynthesis of ether lipids and free radical detoxification. The biogenesis of peroxisomes starts with the early peroxins PEX3, PEX16 and PEX19 and proceeds via several steps. The import of membrane proteins into peroxisomes needs PEX19 for recognition, targeting and insertion via docking at PEX3. Matrix proteins in the cytosol are recognized by peroxisomal targeting signals (PTS) and transported to the docking complex at the peroxisomal membrane. Peroxisomes' deficiencies lead to severe and often fatal inherited peroxisomal disorders (PD). PDs are usually classified in two groups. The first group is disorders of peroxisome biogenesis which include Zellweger syndrome, and the second group is single peroxisomal enzyme deficiencies.

Genes:
B11Cv2_006970: isocitrate dehydrogenase (NADP) [K00031; EC 1.1.1.42]
B11Cv2_009550: superoxide dismutase, Fe-Mn family [K04564; EC 1.15.1.1]
